EMBL GEMs Enterovibrio norvegicus DSM 15893, a genome-scale metabolic model of Enterovibrio norvegicus DSM 15893: subsystems with one or two reactions
The model file names no subsystems; reactions are grouped by the subsystem or pathway that their identifiers have in BiGG, VMH, KEGG or MetaCyc, so a group may be only a fragment of its pathway.

Benzoate degradation
1. 3-oxoadipyl-CoA thiolase (3OXCOAT), EC 2.3.1.174
   Coenzyme A + 3-Oxoadipyl-CoA -> Acetyl-CoA + Succinyl-CoA  (cytosol)
   Genes: BM082_RS20630 or pcaF

Carbohydrate Metabolism
1. Acetolactate decarboxylase (ACLDC), EC 4.1.1.5
   (S)-2-Acetolactate + H+ -> CO2 + R Acetoin  (cytosol)

Fatty Acid Degradation
1. Acyl-CoA dehydrogenase (hexanoyl-CoA) (ACOAD2), EC 1.3.1.44
   H+ + Trans-Hex-2-enoyl-CoA + Nicotinamide adenine dinucleotide - reduced -> Hexanoyl-CoA (n-C6:0CoA) + Nicotinamide adenine dinucleotide  (cytosol)
   Genes: fadE
2. Fatty acid  CoA ligase  tetradecanoate (FACOAL140)
   ATP + Coenzyme A + Tetradecanoate (n-C14:0) -> AMP + Diphosphate + Tetradecanoyl-CoA (n-C14:0CoA)  (cytosol)
   Genes: BM082_RS20365 or BM082_RS17715

Propanoate metabolism
1. Acetyl-CoA synthase (propionate) (ACS2), EC 6.2.1.17
   ATP + Coenzyme A + Propionate (n-C3:0) -> AMP + Propanoyl-CoA + Diphosphate  (cytosol)
   Genes: BM082_RS05770 or BM082_RS23955

IMP Biosynthesis
1. Phosphoribosylaminoimidazole carboxylase (AIRCr), EC 4.1.1.21
   5-amino-1-(5-phospho-D-ribosyl)imidazole + CO2 <-> 5-amino-1-(5-phospho-D-ribosyl)imidazole-4-carboxylate + H+  (cytosol)
   Genes: purE and BM082_RS24365

Urea cycle/amino group metabolism
1. Arginase (ARGN), EC 3.5.3.1
   L-Arginine + H2O -> Ornithine + Urea  (cytosol)
   Genes: BM082_RS03585 or rocF

ARG transport
1. Arginine/ornithine antiporter (ARGORNt7)
   Ornithine [cytosol] + L-Arginine [extracellular space] <-> L-Arginine [cytosol] + Ornithine [extracellular space]
   Genes: WP_074927131.1

Glycine, serine and threonine metabolism
1. Betaine-aldehyde dehydrogenase (BETALDHx), EC 1.2.1.8
   Betaine aldehyde + H2O + Nicotinamide adenine dinucleotide -> Glycine betaine + 2 H+ + Nicotinamide adenine dinucleotide - reduced  (cytosol)
   Genes: betB or BM082_RS04530

Alternate Carbon and Nitrogen source, Amines and Polyamines Metabolism
1. Betaine-aldehyde dehydrogenase (BETALDHy), EC 1.2.1.8
   Betaine aldehyde + H2O + Nicotinamide adenine dinucleotide phosphate -> Glycine betaine + 2 H+ + Nicotinamide adenine dinucleotide phosphate - reduced  (cytosol)
   Genes: betB or BM082_RS04530
2. CHOLINE-SULFATASE-RXN (CHOLSH), EC 3.1.6.6
   H2O + Choline sulfate -> Choline + H+ + Sulfate  (cytosol)
   Genes: BM082_RS19840

Aromatic Compound degradation
1. Benzaldehyde dehydrogenase (BZDH), EC 1.2.1.29
   H2O + Nicotinamide adenine dinucleotide + Benzaldehyde -> 2 H+ + Nicotinamide adenine dinucleotide - reduced + Benzoate  (cytosol)
   Genes: BM082_RS05930
2. VNDH 2 (VNDH_2), EC 1.2.1.64
   H2O + Nicotinamide adenine dinucleotide + 4-Hydroxybenzaldehyde -> 4-Hydroxybenzoate + 2 H+ + Nicotinamide adenine dinucleotide - reduced  (cytosol)
   Genes: BM082_RS05930

Cellulose Metabolism
1. Cellobiose phosphorylase (CEPA), EC 2.4.1.20
   Phosphate + Cellobiose <-> D-Glucose 1-phosphate + D-Glucose  (cytosol)
   Genes: BM082_RS09125

Other Amino Acid Metabolism
1. Choline dehydrogenase (CHOLD), EC 1.1.1.1
   Choline + Nicotinamide adenine dinucleotide -> Betaine aldehyde + H+ + Nicotinamide adenine dinucleotide - reduced  (cytosol)
   Genes: BM082_RS15085 or BM082_RS22180 or betA or adhE

Other function
1. Choline dehydrogenase  FAD dependent (CHOLD2), EC 1.1.99.1
   Choline + Flavin adenine dinucleotide oxidized -> Betaine aldehyde + Flavin adenine dinucleotide reduced  (cytosol)
   Genes: BM082_RS23035

Pyrimidine metabolism
1. DCMP deaminase (DCMPDA), EC 3.5.4.12
   DCMP + H+ + H2O <-> DUMP + Ammonium  (cytosol)
   Genes: BM082_RS11050

Phenylacetyl-CoA pathway
1. 1,2-Dihydroxy-1,2-dihydrophenylacetyl-CoA Hydratase/Isomerase/Ketothiolase complex (DHPACCOAHIT)
   Coenzyme A + 2 H2O + 1,2-Dihydroxy-1,2-dihydrophenylacetyl-CoA -> (3S)-3-Hydroxyadipyl-CoA + Acetyl-CoA + H+ + H2  (cytosol)
   Genes: pcaF and paaG and paaZ

Riboflavin metabolism
1. GTP cyclohydrolase II (GTPCII)
   GTP + 3 H2O -> Formate + 2 H+ + Diphosphate + 2 5 Diamino 6 hydroxy 4 5 phosphoribosylamino pyrimidine  (cytosol)
   Genes: BM082_RS20405 or ribBA
2. Diaminohydroxyphosphoribosylaminopyrimidine deaminase (DHPPDA)
   H+ + H2O + 2 5 Diamino 6 hydroxy 4 5 phosphoribosylamino pyrimidine -> 5-Amino-6-(5'-phosphoribosylamino)uracil + Ammonium  (cytosol)

Tetrahydrobiopterin
1. 6,7-dihydropteridine reductase (DHPR), EC 1.5.1.34
   H+ + Nicotinamide adenine dinucleotide - reduced + 6,7-Dihydrobiopterin -> Nicotinamide adenine dinucleotide + Tetrahydrobiopterin  (cytosol)

Fructose and mannose metabolism
1. D Fructose 1 phosphate D glyceraldehyde 3 phosphate lyase (FBA2), EC 4.1.2.13
   D-Fructose 1-phosphate <-> Dihydroxyacetone phosphate + D-Glyceraldehyde  (cytosol)
   Genes: BM082_RS01510
2. D sorbitol dehydrogenase  D fructose producing (SBTD_D2), EC 1.1.1.15
   Nicotinamide adenine dinucleotide + D-Sorbitol -> D-Fructose + H+ + Nicotinamide adenine dinucleotide - reduced  (cytosol)

Methane metabolism
1. Formate dehydrogenase (FDH), EC 1.2.1.2
   Formate + Nicotinamide adenine dinucleotide -> CO2 + Nicotinamide adenine dinucleotide - reduced  (cytosol)
   Genes: BM082_RS12855 and BM082_RS12885

Phosphate and sulfur
1. FmnRD dependent monooxygenase  methanesulfonate (FDMO_1)
   Methanesulfonate + O2 + Flavin mononucleotide reduced -> Formaldehyde + FMN + H+ + H2O + Sulfite  (cytosol)
   Genes: BM082_RS03990
2. Sulfite reductase  NADPH2 (SULR_1), EC 1.8.1.2
   4 H+ + 3 Nicotinamide adenine dinucleotide phosphate - reduced + Sulfite -> 3 H2O + Hydrogen sulfide + 3 Nicotinamide adenine dinucleotide phosphate  (cytosol)
   Genes: mioC

Iron uptake and metabolism
1. Flavodoxin reductase (NADPH) (FLDR2)
   2 Flavodoxin semi oxidized + Nicotinamide adenine dinucleotide phosphate - reduced -> 2 Flavodoxin reduced + H+ + Nicotinamide adenine dinucleotide phosphate  (cytosol)
   Genes: (fldA and BM082_RS09480) or (BM082_RS09480 and fldB)

Membrane bioenergetics
1. FMN reductase  NADPH dependent (FMNRy)
   FMN + H+ + Nicotinamide adenine dinucleotide phosphate - reduced -> Nicotinamide adenine dinucleotide phosphate + Flavin mononucleotide reduced  (cytosol)
   Genes: nfsA

Putative Transporters
1. 4-aminobutyrate/glutamate antiport (GLUABUTt7)
   4-Aminobutanoate [cytosol] + L-Glutamate [extracellular space] <-> L-Glutamate [cytosol] + 4-Aminobutanoate [extracellular space]
   Genes: gadC
2. 3-phenylpropionate transport via proton symport, reversible (PPPNt2r)
   H+ [extracellular space] + Phenylpropanoate [extracellular space] <-> H+ [cytosol] + Phenylpropanoate [cytosol]
   Genes: BM082_RS18090

Calvin cycle/Pentose phosphate pathway
1. Glyoxalase I; Ni-dependent (GLYOX_1), EC 4.4.1.5
   (R)-S-Lactoylglutathione <-> Reduced glutathione + Methylglyoxal  (cytosol)
   Genes: gloA

Purine metabolism
1. Gnnuc (GNNUC), EC 3.2.2.8
   Guanosine + H2O -> Guanine + D-Ribose  (cytosol)
   Genes: BM082_RS22205

Glutathione metabolism
1. Glutathione peridoxase (GTHPi), EC 1.11.1.9
   2 Reduced glutathione + Hydrogen peroxide -> Oxidized glutathione + 2 H2O  (cytosol)
   Genes: BM082_RS15300

Lipids
1. B-ketoacyl synthetase (n-C14:0) (KAS2), EC 2.3.1.41
   Acetyl-CoA + 17 H+ + 6 Malonyl-CoA + 12 Nicotinamide adenine dinucleotide phosphate - reduced -> 6 CO2 + 7 Coenzyme A + 5 H2O + 12 Nicotinamide adenine dinucleotide phosphate + Tetradecanoate (n-C14:0)  (cytosol)
   Genes: BM082_RS18755 and BM082_RS22060

Fatty acid elongation
1. B-ketoacyl synthetase (palmitate, n-C16:0) (KAS8), EC 2.3.1.85
   Acetyl-CoA + 20 H+ + 7 Malonyl-CoA + 14 Nicotinamide adenine dinucleotide phosphate - reduced -> 7 CO2 + 8 Coenzyme A + 6 H2O + Hexadecanoate (n-C16:0) + 14 Nicotinamide adenine dinucleotide phosphate  (cytosol)
   Genes: BM082_RS18755 and BM082_RS22060

Laminarine Metabolism
1. Laminarinase (extracellular) (LMNe)
   14 H2O + Laminarin (n=30 repeat units, beta -1,3 glc) -> 15 Laminaribiose  (extracellular space)
   Genes: BM082_RS03945

Starch and sucrose metabolism
1. Alpha glucosidase (MALT), EC 3.2.1.20
   H2O + Maltose -> 2 D-Glucose  (cytosol)
   Genes: BM082_RS19450

Polyprenyl Metabolism
1. 2C-methyl-D-erythritol 2,4 cyclodiphosphate dehydratase (MECDPDH)
   2-C-methyl-D-erythritol 2,4-cyclodiphosphate + H+ -> 1-hydroxy-2-methyl-2-(E)-butenyl 4-diphosphate + H2O  (cytosol)
   Genes: ispG

Inositol phosphate metabolism
1. Myo Inositol 1 phosphate synthase (MI1PS), EC 5.5.1.4
   D-Glucose 6-phosphate -> 1D-myo-Inositol 1-phosphate  (cytosol)

1 2 Propanediol Catabolism
1. Methylmalonate-semialdehyde dehydrogenase (propanol) (MMSAD2), EC 1.2.1.87
   Coenzyme A + Nicotinamide adenine dinucleotide + Propanal <-> H+ + Nicotinamide adenine dinucleotide - reduced + Propanoyl-CoA  (cytosol)
   Genes: BM082_RS20915

Inositol Metabolism
1. Methylmalonate-semialdehyde dehydrogenase (malonic semialdehyde) (MMSAD3), EC 1.2.1.27
   Coenzyme A + Malonate semialdehyde + Nicotinamide adenine dinucleotide -> Acetyl-CoA + CO2 + Nicotinamide adenine dinucleotide - reduced  (cytosol)
   Genes: BM082_RS20915 or BM082_RS01675

Other
1. Ammomnium proton dissociation (NH3c)
   H+ + Ammonia <-> Ammonium  (cytosol)
   Genes: none (spontaneous)

Biomass and maintenance functions
1. Nucleoside-triphosphatase (ATP) (NTP1), EC 3.6.4.9
   ATP + H2O -> ADP + H+ + Phosphate  (cytosol)
   Genes: ftsH or rsgA or BM082_RS02480 or hscA
2. ATP maintenance requirement (ATPM), EC 3.6.1.15, 3.6.1.3, 3.6.1.5
   ATP + H2O -> ADP + H+ + Phosphate  (cytosol)
   Genes: none (spontaneous)

Nitrite metabolism
1. NTRARz
   Nitrate + Reduced thioredoxin -> H2O + Nitrite + Oxidized thioredoxin  (cytosol)
   Genes: BM082_RS19335

Gluconeogenesis
1. Pyruvate dehydrogenase (lipoamide) (PDHa), EC 1.2.4.1
   H+ + Pyruvate + Lipoamide -> CO2 + S-Acetyldihydrolipoamide  (cytosol)
   Genes: BM082_RS09345 or mdeB
2. Pyruvate dehydrogenase (dihydrolipoamide) reversible (PDHbr), EC 2.3.1.12
   Coenzyme A + S-Acetyldihydrolipoamide <-> Acetyl-CoA + Dihydrolipoamide  (cytosol)

TCA cycle
1. Pyruvate dehydrogenase (dihydrolipoamide dehydrogenase) reversible (PDHcr), EC 1.8.1.4
   Nicotinamide adenine dinucleotide + Dihydrolipoamide -> H+ + Nicotinamide adenine dinucleotide - reduced + Lipoamide  (cytosol)
   Genes: BM082_RS09345 or lpdA

Phenylalanine metabolism
1. Phenylacetyl-CoA oxygenase/reductase (PHACOAOR)
   H2 + O2 + Phenylacetyl-CoA -> 1,2-Dihydroxy-1,2-dihydrophenylacetyl-CoA  (cytosol)
   Genes: BM082_RS05240 and paaD and paaC and paaB and paaA

Homogentisate Pathway
1. L-Phenylalanine,tetrahydrobiopterin:oxygen oxidoreductase (4-hydroxylating) Phenylalanine, tyrosine and tryptophan biosynthesis EC:1.14.16.1 (PHETHPTOX)
   O2 + L-Phenylalanine + Tetrahydrobiopterin -> H2O + L-Tyrosine + 6,7-Dihydrobiopterin  (cytosol)
   Genes: phhA

Respiration
1. Polyphosphate kinase (PPK2r)
   ATP + Diphosphate -> ADP + Inorganic triphosphate  (cytosol)
   Genes: ppk1
2. Polyphosphate kinase (PPKr)
   ATP + Phosphate -> ADP + Diphosphate  (cytosol)
   Genes: ppk1

Redox Metabolism
1. Peroxidase (multiple substrates) (PRDX), EC 1.11.1.7
   Hydrogen peroxide + Methanol -> Formaldehyde + 2 H2O  (cytosol)
   Genes: katG

Galactose metabolism
1. Raffinose galactohydrolase (RAFGH), EC 3.2.1.22
   H2O + Raffinose -> D-Galactose + Sucrose  (cytosol)
   Genes: WP_074926805.1

Alternate Carbon source
1. Raffinose hydrolase (RAFHpp), EC 3.2.1.26
   H2O + Raffinose -> D-Fructose + Melibiose  (periplasm)

Secondary transporters
1. D sorbitol transport in via proton symport (SBTt2)
   H+ [extracellular space] + D-Sorbitol [extracellular space] -> H+ [cytosol] + D-Sorbitol [cytosol]
   Genes: BM082_RS01295

Alanine, aspartate and glutamate metabolism
1. Serine-pyruvate aminotransferase (SPTc), EC 2.6.1.51
   Pyruvate + L-Serine <-> L-Alanine + Hydroxypyruvate  (cytosol)
   Genes: BM082_RS07960

Oxidoreduction of electron transfer metabolites
1. Succinyl-coA reductase (NADPH) (SSCOARy), EC 1.2.1.76
   H+ + Nicotinamide adenine dinucleotide phosphate - reduced + Succinyl-CoA <-> Coenzyme A + Nicotinamide adenine dinucleotide phosphate + Succinic semialdehyde  (cytosol)
   Genes: BM082_RS04235

SUCC transport
1. Succinate transport via ABC system (SUCCabc)
   ATP [cytosol] + H2O [cytosol] + Succinate [extracellular space] -> ADP [cytosol] + H+ [cytosol] + Phosphate [cytosol] + Succinate [cytosol]
   Genes: BM082_RS00730

FUM transport
1. Succinate:fumarate antiporter (SUCFUMt)
   Succinate [cytosol] + Fumarate [extracellular space] <-> Fumarate [cytosol] + Succinate [extracellular space]
   Genes: BM082_RS00175 or dcuC or BM082_RS21890

Cofactor and Prosthetic Group Metabolism
1. Hydrogen peroxide reductase (thioredoxin) (THIORDXi), EC 1.11.1.16
   Hydrogen peroxide + Reduced thioredoxin -> 2 H2O + Oxidized thioredoxin  (cytosol)
   Genes: (bcp and trxA) or (bcp and trxC)

Thiamine metabolism
1. Thiaminase (TMN), EC 3.5.99.2
   H2O + Thiamin -> 4-Amino-5-hydroxymethyl-2-methylpyrimidine + 4-Methyl-5-(2-hydroxyethyl)-thiazole + H+  (cytosol)

Tryptophan metabolism
1. Tryptophan transaminase (TRPTA), EC 2.6.1.27
   2-Oxoglutarate + L-Tryptophan <-> L-Glutamate + Indolepyruvate  (cytosol)
   Genes: BM082_RS00975 or pdxR or BM082_RS09185 or BM082_RS12605

UREA CYCLE
1. Urease (UREA), EC 3.5.1.5
   2 H+ + H2O + Urea -> CO2 + 2 Ammonium  (cytosol)
   Genes: BM082_RS01175 and ureA and ureC

Transport, ABC system
1. Urea transport via ABC system (periplasm) (UREAabcpp)
   ATP [cytosol] + H2O [cytosol] + Urea [periplasm] -> ADP [cytosol] + H+ [cytosol] + Phosphate [cytosol] + Urea [cytosol]
   Genes: urtA and urtB and urtC and urtD and urtE

Nucleotides and nucleic acids
1. Uricase (URIC), EC 1.7.3.3
   2 H2O + O2 + Urate -> Allantoin + CO2 + Hydrogen peroxide  (cytosol)
   Genes: uraD or uraH